Nitrogen metabolism in Nocardia higoensis NBRC 100133
Subsystem of EMBL GEMs Nocardia higoensis NBRC 100133, a genome-scale metabolic model of Nocardia higoensis NBRC 100133. It holds 9 reactions and 11 genes.
The model file names no subsystems; reactions are grouped by the subsystem or pathway that their identifiers have in BiGG, VMH, KEGG or MetaCyc, so a group may be only a fragment of its pathway.

1. Allantoinase (ALLTN), EC 3.5.2.5
   Allantoin + H2O => Allantoate + H+  (cytosol)
   Genes: WP_040796353.1 or WP_040799993.1 or WP_051027250.1

2. Cyanate aminohydrolase (CYNTAH), EC 4.2.1.104
   Cyanate + 3 H+ + Bicarbonate => 2 CO2 + Ammonium  (cytosol)
   Genes: WP_040794931.1

3. Carboxylic acid dissociation (H2CO3D)
   CO2 + H2O <=> Carbonic acid  (cytosol)
   Genes: WP_040801686.1 or WP_083884149.1

4. Nitric oxide dioxygenase (NODOx), EC 1.14.12.17
   Nicotinamide adenine dinucleotide - reduced + 2 Nitric oxide + 2 O2 => H+ + Nicotinamide adenine dinucleotide + 2 Nitrate  (cytosol)
   Genes: WP_040797146.1

5. Ferredoxin-nitrate reductase (NAR_syn), EC 1.7.7.2
   2 H+ + Nitrate + 2 Reduced ferredoxin => H2O + Nitrite + 2 Oxidized ferredoxin  (cytosol)
   Genes: WP_085999079.1

6. Nitrite reductase (NADH) (NTRIRx)
   4 H+ + 3 Nicotinamide adenine dinucleotide - reduced + Nitrite => H2O + 3 Nicotinamide adenine dinucleotide + Ammonium hydroxide  (cytosol)
   Genes: WP_040795104.1 and WP_040797898.1 and WP_040797899.1

7. Nitrite reductase (NADPH) (NTRIRy), EC 1.7.1.4
   4 H+ + 3 Nicotinamide adenine dinucleotide phosphate - reduced + Nitrite => H2O + 3 Nicotinamide adenine dinucleotide phosphate + Ammonium hydroxide  (cytosol)
   Genes: WP_040795104.1 and WP_040797898.1 and WP_040797899.1

8. Nitric oxide dioxygenase (NODOy), EC 1.14.12.17
   Nicotinamide adenine dinucleotide phosphate - reduced + 2 Nitric oxide + 2 O2 => H+ + Nicotinamide adenine dinucleotide phosphate + 2 Nitrate  (cytosol)
   Genes: WP_040797146.1

9. Ureidoglycolate hydrolase (UGLYCH), EC 3.5.3.19
   2 H+ + H2O + (-)-Ureidoglycolate => CO2 + Glyoxylate + 2 Ammonium  (cytosol)